Homologous recombination - Pectobacterium versatile
KEGG pathway pvz03440
Organism: Pectobacterium versatile (Prokaryotes > Bacteria > Enterobacteria > Pectobacterium)
Derived from the reference map by orthology, which does not show that the pathway is active here.
Class: Genetic Information Processing > Replication and repair

[Genes]
* pnp (OA04_06850): polynucleotide phosphorylase [K00962; EC 2.7.7.8]
* ruvC (OA04_24430): Holliday junction resolvase [K01159; EC 3.1.21.10]
* dnaB (OA04_37510): replicative DNA helicase [K02314; EC 5.6.2.3]
* dnaG (OA04_06440): DNA primase [K02316; EC 2.7.7.101]
* polA (OA04_00270): DNA polymerase I [K02335; EC 2.7.7.7]
* dnaE (OA04_11020): DNA polymerase III subunit alpha [K02337; EC 2.7.7.7]
* dnaN (OA04_45250): DNA polymerase III subunit beta [K02338; EC 2.7.7.7]
* holC (OA04_04540): DNA polymerase III subunit chi [K02339; EC 2.7.7.7]
* holA (OA04_13610): DNA polymerase III subunit delta [K02340; EC 2.7.7.7]
* holB (OA04_17470): DNA polymerase III subunit delta' [K02341; EC 2.7.7.7]
* dnaQ (OA04_34290): DNA polymerase III subunit epsilon [K02342; EC 2.7.7.7]
* dnaX (OA04_12250): DNA polymerase III subunits gamma and tau [K02343; EC 2.7.7.7]
* holD (OA04_07090): DNA polymerase III subunit psi [K02344; EC 2.7.7.7]
* holE (OA04_24240): DNA polymerase III subunit theta [K02345; EC 2.7.7.7]
* priB (OA04_37030): primosomal replication protein N [K02686]
* ssb (OA04_37640): single-stranded DNA-binding protein [K03111]
* topB (OA04_22880): DNA topoisomerase III [K03169; EC 5.6.2.1]
* sbcC (OA04_11530): DNA repair protein SbcC/Rad50 [K03546]
* sbcD (OA04_11540): DNA repair protein SbcD/Mre11 [K03547]
* ruvB (OA04_24410): Holliday junction DNA helicase RuvB [K03551; EC 5.6.2.4]
* recA (OA04_34720): recombination protein RecA [K03553]
* recX (OA04_34710): regulatory protein [K03565]
* recD (OA04_10480): exonuclease V subunit alpha [K03581; EC 3.1.11.5]
* recB (OA04_10470): exonuclease V subunit beta [K03582; EC 3.1.11.5]
* recC (OA04_10450): exonuclease V subunit gamma [K03583; EC 3.1.11.5]
* recO (OA04_33570): DNA repair protein RecO (recombination protein O) [K03584]
* recF (OA04_45240): DNA replication and repair protein RecF [K03629]
* recN (OA04_08420): DNA repair protein RecN (Recombination protein N) [K03631]
* recQ (OA04_42280): ATP-dependent DNA helicase RecQ [K03654; EC 5.6.2.4]
* recG (OA04_00420): ATP-dependent DNA helicase RecG [K03655; EC 5.6.2.4]
* uvrD (OA04_42350): DNA-dependent helicase II [K03657; EC 5.6.2.4]
* priA (OA04_43460): primosome assembly protein PriA [K04066; EC 5.6.2.4]
* priC (OA04_12220): primosomal replication protein N'' [K04067]
* recR (OA04_12270): recombination protein RecR [K06187]
* recJ (OA04_07460): single-stranded-DNA-specific exonuclease [K07462; EC 3.1.-.-]
